UMP biosynthesis via salvage pathway in Aeromicrobium fastidiosum

Class: Pyrimidine metabolism. Proteins placed by automatic annotation (unreviewed entries).

Sub-pathway: UMP from uracil
Step 1 of 1: uracil phosphoribosyltransferase (EC 2.4.2.9). Genes: upp (ESP62_005180, A0A641ATK6)
  UMP + diphosphate = 5-phospho-alpha-D-ribose 1-diphosphate + uracil [RHEA:13017]
